# Lipid metabolism > phytosterol biosynthesis > plant sterol pathway > sterol delta7 reductase

Organism: Brachypodium distachyon
Source: MapMan bin assignment (PLAZA 5.0)

Genes assigned to this bin (1):
- LOC100831660 (7-dehydrocholesterol reductase)

Identifier: 5.5.1.6
Parent bin: Lipid metabolism > phytosterol biosynthesis > plant sterol pathway
